Adenine and Adenosine Salvage I (PW496505)

Organism: Bacteroides intestinalis
Category: Metabolic
Propagated by homology from PW002069

Description
The salvage of adenine begins with adenine being transporter into the cytosol through a adeP hydrogen symporter. Once in the cytosol adenine is degraded by reacting with a ribose-1-phosphate through an adenosine phosphorylase resulting in the release of a phosphate and adenosine. Adenosine is then deaminated by reacting with water, a hydrogen ion and an adenosine deaminase resulting in the release of an ammonium and a inosine . Inosine then reacts with a phosphate through a inosine phosphorylase resulting in the release of a ribose 1-phosphate and a hypoxanthine. Hypoxanthine reacts with a PRPP through a hypoxanthine phosphoribosyltransferase resulting in the release of a pyrophosphate and a IMP molecule.

Compounds and other labels in the diagram
Adenine; Adenosine; Ammonium; Hydrogen Ion; Hypoxanthine; Inosine; Inosinic acid; Phosphate; Phosphoribosyl pyrophosphate; Pyrophosphate; Ribose 1-phosphate; Water